Pathway: Fatty acid degradation - Streptomyces kanamyceticus
KEGG pathway ska00071
Organism: Streptomyces kanamyceticus (Prokaryotes > Bacteria > Actinomycetota > Streptomyces)
Projected from a reference pathway through KEGG orthologs, so not all of it need apply to this organism.
Class: Metabolism > Lipid metabolism

beta-Oxidation (module M00087, complete in this genome)
1. Palmitoyl-CoA => trans-Hexadec-2-enoyl-CoA. Palmitoyl-CoA + FAD <=> trans-Hexadec-2-enoyl-CoA + FADH2 (R01279, EC 1.3.3.6, 1.3.8.7, 1.3.8.8). Catalysed by acyl-CoA oxidase: CP970_10585; acyl-CoA dehydrogenase: CP970_10310, CP970_10730, CP970_34945, CP970_41270, CP970_42825; long-chain-acyl-CoA dehydrogenase: CP970_04600, CP970_27975.
2. trans-Hexadec-2-enoyl-CoA <=> (S)-3-Hydroxyhexadecanoyl-CoA. (S)-3-Hydroxyhexadecanoyl-CoA <=> trans-Hexadec-2-enoyl-CoA + H2O (R04738, EC 4.2.1.17). Catalysed by enoyl-CoA hydratase: CP970_01505, CP970_13090; 3-hydroxyacyl-CoA dehydrogenase / enoyl-CoA hydratase / 3-hydroxybutyryl-CoA epimerase: CP970_04590.
3. (S)-3-Hydroxyhexadecanoyl-CoA <=> 3-Oxopalmitoyl-CoA. (S)-3-Hydroxyhexadecanoyl-CoA + NAD+ <=> 3-Oxopalmitoyl-CoA + NADH + H+ (R04737, EC 1.1.1.35). Catalysed by 3-hydroxyacyl-CoA dehydrogenase / enoyl-CoA hydratase / 3-hydroxybutyryl-CoA epimerase: CP970_04590.
4. 3-Oxopalmitoyl-CoA <=> Tetradecanoyl-CoA + Acetyl-CoA. Tetradecanoyl-CoA + Acetyl-CoA <=> CoA + 3-Oxopalmitoyl-CoA (R03991, EC 2.3.1.16). Catalysed by acetyl-CoA acyltransferase: CP970_04915, CP970_10045, CP970_30580, CP970_30715, CP970_37545.
5. Tetradecanoyl-CoA => trans-Tetradec-2-enoyl-CoA. Tetradecanoyl-CoA + FAD <=> trans-Tetradec-2-enoyl-CoA + FADH2 (R03990, EC 1.3.3.6, 1.3.8.7, 1.3.8.8). Catalysed by acyl-CoA oxidase: CP970_10585; acyl-CoA dehydrogenase: CP970_10310, CP970_10730, CP970_34945, CP970_41270, CP970_42825; long-chain-acyl-CoA dehydrogenase: CP970_04600, CP970_27975.
6. trans-Tetradec-2-enoyl-CoA <=> (S)-3-Hydroxytetradecanoyl-CoA. (S)-3-Hydroxytetradecanoyl-CoA <=> trans-Tetradec-2-enoyl-CoA + H2O (R04740, EC 4.2.1.17). Catalysed by enoyl-CoA hydratase: CP970_01505, CP970_13090; 3-hydroxyacyl-CoA dehydrogenase / enoyl-CoA hydratase / 3-hydroxybutyryl-CoA epimerase: CP970_04590.
7. (S)-3-Hydroxytetradecanoyl-CoA <=> 3-Oxotetradecanoyl-CoA. (S)-3-Hydroxytetradecanoyl-CoA + NAD+ <=> 3-Oxotetradecanoyl-CoA + NADH (R04739, EC 1.1.1.35). Catalysed by 3-hydroxyacyl-CoA dehydrogenase / enoyl-CoA hydratase / 3-hydroxybutyryl-CoA epimerase: CP970_04590.
8. 3-Oxotetradecanoyl-CoA <=> Lauroyl-CoA + Acetyl-CoA. Lauroyl-CoA + Acetyl-CoA <=> CoA + 3-Oxotetradecanoyl-CoA (R03858, EC 2.3.1.16). Catalysed by acetyl-CoA acyltransferase: CP970_04915, CP970_10045, CP970_30580, CP970_30715, CP970_37545.
9. Lauroyl-CoA => 2-trans-Dodecenoyl-CoA. Lauroyl-CoA + FAD <=> 2-trans-Dodecenoyl-CoA + FADH2 (R03857, EC 1.3.3.6, 1.3.8.7, 1.3.8.8). Catalysed by acyl-CoA oxidase: CP970_10585; acyl-CoA dehydrogenase: CP970_10310, CP970_10730, CP970_34945, CP970_41270, CP970_42825; long-chain-acyl-CoA dehydrogenase: CP970_04600, CP970_27975.
10. 2-trans-Dodecenoyl-CoA <=> (S)-3-Hydroxydodecanoyl-CoA. (S)-3-Hydroxydodecanoyl-CoA <=> 2-trans-Dodecenoyl-CoA + H2O (R04170, EC 4.2.1.17). Catalysed by enoyl-CoA hydratase: CP970_01505, CP970_13090; 3-hydroxyacyl-CoA dehydrogenase / enoyl-CoA hydratase / 3-hydroxybutyryl-CoA epimerase: CP970_04590.
11. (S)-3-Hydroxydodecanoyl-CoA <=> 3-Oxododecanoyl-CoA. (S)-3-Hydroxydodecanoyl-CoA + NAD+ <=> 3-Oxododecanoyl-CoA + NADH + H+ (R04741, EC 1.1.1.35). Catalysed by 3-hydroxyacyl-CoA dehydrogenase / enoyl-CoA hydratase / 3-hydroxybutyryl-CoA epimerase: CP970_04590.
12. 3-Oxododecanoyl-CoA <=> Decanoyl-CoA + Acetyl-CoA. Decanoyl-CoA + Acetyl-CoA <=> CoA + 3-Oxododecanoyl-CoA (R04742, EC 2.3.1.16). Catalysed by acetyl-CoA acyltransferase: CP970_04915, CP970_10045, CP970_30580, CP970_30715, CP970_37545.
13. Decanoyl-CoA => trans-Dec-2-enoyl-CoA. Decanoyl-CoA + FAD <=> trans-Dec-2-enoyl-CoA + FADH2 (R04754, EC 1.3.3.6, 1.3.8.7, 1.3.8.8). Catalysed by acyl-CoA oxidase: CP970_10585; acyl-CoA dehydrogenase: CP970_10310, CP970_10730, CP970_34945, CP970_41270, CP970_42825; long-chain-acyl-CoA dehydrogenase: CP970_04600, CP970_27975.
14. trans-Dec-2-enoyl-CoA <=> (S)-Hydroxydecanoyl-CoA. (S)-Hydroxydecanoyl-CoA <=> trans-Dec-2-enoyl-CoA + H2O (R04744, EC 4.2.1.17). Catalysed by enoyl-CoA hydratase: CP970_01505, CP970_13090; 3-hydroxyacyl-CoA dehydrogenase / enoyl-CoA hydratase / 3-hydroxybutyryl-CoA epimerase: CP970_04590.
15. (S)-Hydroxydecanoyl-CoA <=> 3-Oxodecanoyl-CoA. Reaction R04743. No gene is listed for this step.
16. 3-Oxodecanoyl-CoA <=> Octanoyl-CoA + Acetyl-CoA. Octanoyl-CoA + Acetyl-CoA <=> CoA + 3-Oxodecanoyl-CoA (R03778, EC 2.3.1.16). Catalysed by acetyl-CoA acyltransferase: CP970_04915, CP970_10045, CP970_30580, CP970_30715, CP970_37545.
17. Octanoyl-CoA => trans-Oct-2-enoyl-CoA. Octanoyl-CoA + FAD <=> trans-Oct-2-enoyl-CoA + FADH2 (R03777, EC 1.3.3.6, 1.3.8.7, 1.3.8.8). Catalysed by acyl-CoA oxidase: CP970_10585; acyl-CoA dehydrogenase: CP970_10310, CP970_10730, CP970_34945, CP970_41270, CP970_42825; long-chain-acyl-CoA dehydrogenase: CP970_04600, CP970_27975.
18. trans-Oct-2-enoyl-CoA <=> (S)-3-Hydroxyoctanoyl-CoA. (S)-3-Hydroxyoctanoyl-CoA <=> trans-Oct-2-enoyl-CoA + H2O (R04746, EC 4.2.1.17). Catalysed by enoyl-CoA hydratase: CP970_01505, CP970_13090; 3-hydroxyacyl-CoA dehydrogenase / enoyl-CoA hydratase / 3-hydroxybutyryl-CoA epimerase: CP970_04590.
19. (S)-3-Hydroxyoctanoyl-CoA <=> 3-Oxooctanoyl-CoA. (S)-3-Hydroxyoctanoyl-CoA + NAD+ <=> 3-Oxooctanoyl-CoA + NADH + H+ (R04745, EC 1.1.1.35). Catalysed by 3-hydroxyacyl-CoA dehydrogenase / enoyl-CoA hydratase / 3-hydroxybutyryl-CoA epimerase: CP970_04590.
20. 3-Oxooctanoyl-CoA <=> Hexanoyl-CoA + Acetyl-CoA. Hexanoyl-CoA + Acetyl-CoA <=> CoA + 3-Oxooctanoyl-CoA (R04747, EC 2.3.1.16). Catalysed by acetyl-CoA acyltransferase: CP970_04915, CP970_10045, CP970_30580, CP970_30715, CP970_37545.
21. Hexanoyl-CoA => trans-Hex-2-enoyl-CoA. Hexanoyl-CoA + FAD <=> trans-Hex-2-enoyl-CoA + FADH2 (R04751, EC 1.3.3.6, 1.3.8.1, 1.3.8.7, 1.3.8.8). Catalysed by acyl-CoA oxidase: CP970_10585; butyryl-CoA dehydrogenase: CP970_34860; acyl-CoA dehydrogenase: CP970_10310, CP970_10730, CP970_34945, CP970_41270, CP970_42825; long-chain-acyl-CoA dehydrogenase: CP970_04600, CP970_27975.
22. trans-Hex-2-enoyl-CoA <=> (S)-Hydroxyhexanoyl-CoA. (S)-Hydroxyhexanoyl-CoA <=> trans-Hex-2-enoyl-CoA + H2O (R04749, EC 4.2.1.17). Catalysed by enoyl-CoA hydratase: CP970_01505, CP970_13090; 3-hydroxyacyl-CoA dehydrogenase / enoyl-CoA hydratase / 3-hydroxybutyryl-CoA epimerase: CP970_04590.
23. (S)-Hydroxyhexanoyl-CoA <=> 3-Oxohexanoyl-CoA. (S)-Hydroxyhexanoyl-CoA + NAD+ <=> 3-Oxohexanoyl-CoA + NADH + H+ (R04748, EC 1.1.1.35). Catalysed by 3-hydroxyacyl-CoA dehydrogenase / enoyl-CoA hydratase / 3-hydroxybutyryl-CoA epimerase: CP970_04590.
24. 3-Oxohexanoyl-CoA <=> Butanoyl-CoA + Acetyl-CoA. Acetyl-CoA + Butanoyl-CoA <=> CoA + 3-Oxohexanoyl-CoA (R01177, EC 2.3.1.16, 2.3.1.9). Catalysed by acetyl-CoA C-acetyltransferase: CP970_01105, CP970_04595, CP970_13515, CP970_18370, CP970_25980, CP970_04915, CP970_30580; acetyl-CoA acyltransferase: CP970_04915, CP970_10045, CP970_30580, CP970_30715, CP970_37545.
25. Butanoyl-CoA => Crotonoyl-CoA. Butanoyl-CoA + FAD <=> FADH2 + Crotonoyl-CoA (R01175, EC 1.3.3.6, 1.3.8.1, 1.3.8.7). Catalysed by acyl-CoA oxidase: CP970_10585; butyryl-CoA dehydrogenase: CP970_34860; acyl-CoA dehydrogenase: CP970_10310, CP970_10730, CP970_34945, CP970_41270, CP970_42825.
26. Crotonoyl-CoA <=> (S)-3-Hydroxybutanoyl-CoA. (S)-3-Hydroxybutanoyl-CoA <=> Crotonoyl-CoA + H2O (R03026, EC 4.2.1.17). Catalysed by enoyl-CoA hydratase: CP970_01505, CP970_13090; 3-hydroxyacyl-CoA dehydrogenase / enoyl-CoA hydratase / 3-hydroxybutyryl-CoA epimerase: CP970_04590.
27. (S)-3-Hydroxybutanoyl-CoA <=> Acetoacetyl-CoA. (S)-3-Hydroxybutanoyl-CoA + NAD+ <=> Acetoacetyl-CoA + NADH + H+ (R01975, EC 1.1.1.35). Catalysed by 3-hydroxyacyl-CoA dehydrogenase / enoyl-CoA hydratase / 3-hydroxybutyryl-CoA epimerase: CP970_04590.
28. Acetoacetyl-CoA <=> Acetyl-CoA. 2 Acetyl-CoA <=> CoA + Acetoacetyl-CoA (R00238, EC 2.3.1.16, 2.3.1.9). Catalysed by acetyl-CoA C-acetyltransferase: CP970_01105, CP970_04595, CP970_13515, CP970_18370, CP970_25980, CP970_04915, CP970_30580; acetyl-CoA acyltransferase: CP970_04915, CP970_10045, CP970_30580, CP970_30715, CP970_37545.

Further reactions
* Hexadecanoic acid <=> Palmitoyl-CoA. ATP + Hexadecanoic acid + CoA <=> AMP + Palmitoyl-CoA + Diphosphate (R01280, EC 6.2.1.3). Catalysed by long-chain-fatty-acid---CoA ligase: CP970_01180, CP970_03785, CP970_05620, CP970_18300, CP970_28385, CP970_29200, CP970_32000, CP970_34935, CP970_43540.
* (S)-3-Hydroxybutanoyl-CoA <=> (R)-3-Hydroxybutanoyl-CoA (R03276, EC 5.1.2.3). Catalysed by 3-hydroxyacyl-CoA dehydrogenase / enoyl-CoA hydratase / 3-hydroxybutyryl-CoA epimerase: CP970_04590.
* Glutaryl-CoA => Crotonoyl-CoA. Glutaryl-CoA + FAD <=> FADH2 + Crotonoyl-CoA + CO2 (R02487, EC 1.3.8.6). Catalysed by glutaryl-CoA dehydrogenase: CP970_34485.
* Primary alcohol <=> Aldehyde. Primary alcohol + NAD+ <=> Aldehyde + NADH + H+ (R00623, EC 1.1.1.1). Catalysed by S-(hydroxymethyl)glutathione dehydrogenase / alcohol dehydrogenase: CP970_30755, CP970_34815; acetaldehyde dehydrogenase / alcohol dehydrogenase: CP970_34560; alcohol dehydrogenase, propanol-preferring: CP970_38375.
* Aldehyde <=> Fatty acid. Aldehyde + NAD+ + H2O <=> Fatty acid + NADH + H+ (R00631, EC 1.2.1.3). Catalysed by aldehyde dehydrogenase (NAD+): CP970_16060, CP970_19255, CP970_30625, CP970_34810.
* Oxidized rubredoxin => Reduced rubredoxin. 2 Reduced rubredoxin + NAD+ + H+ <=> 2 Oxidized rubredoxin + NADH (R02000, EC 1.18.1.3). Catalysed by 3-phenylpropionate/trans-cinnamate dioxygenase ferredoxin reductase component: CP970_01370, CP970_29695, CP970_29855, CP970_32135.

Modules complete in this genome
* beta-Oxidation, acyl-CoA synthesis (M00086)
* beta-Oxidation (M00087)
